AGORA2 Paeniclostridium sordellii R28058: Terpenoid backbone biosynthesis
Organism: Paeniclostridium sordellii R28058
14 reactions and 10 genes.
Reactions are grouped by the subsystem they have in other AGORA2 strains.

- Glyceraldehyde 3-phosphate + proton + Pyruvate => Carbon dioxide + 1-deoxy-D-xylulose 5-phosphate in the cytoplasm. 1-deoxy-D-xylulose 5-phosphate synthase (EC 4.1.3.37), encoded by Paeniclostridium_sordellii_R28058__.RAST.CDS.2619 or Paeniclostridium_sordellii_R28058__.RAST.CDS.1868.
- 1-deoxy-D-xylulose 5-phosphate + proton + Nicotinamide adenine dinucleotide phosphate - reduced <=> 2-C-methyl-D-erythritol 4-phosphate + Nicotinamide adenine dinucleotide phosphate in the cytoplasm. 1-deoxy-D-xylulose reductoisomerase, reversible (EC 1.1.1.267), encoded by Paeniclostridium_sordellii_R28058__.RAST.CDS.2191.
- 2-C-methyl-D-erythritol 4-phosphate + CTP + proton => 4-(cytidine 5-diphospho)-2-C-methyl-D-erythritol + Diphosphate in the cytoplasm. 2-C-methyl-D-erythritol 4-phosphate cytidylyltransferase (EC 2.7.7.60), encoded by Paeniclostridium_sordellii_R28058__.RAST.CDS.2462.
- 4-(cytidine 5-diphospho)-2-C-methyl-D-erythritol + ATP => 2-phospho-4-(cytidine 5-diphospho)-2-C-methyl-D-erythritol + ADP + proton in the cytoplasm. 4-(cytidine 5-diphospho)-2-C-methyl-D-erythritol kinase (EC 2.7.1.148), encoded by Paeniclostridium_sordellii_R28058__.RAST.CDS.3300.
- 2-phospho-4-(cytidine 5-diphospho)-2-C-methyl-D-erythritol => 2-C-methyl-D-erythritol 2,4-cyclodiphosphate + CMP in the cytoplasm. 2-C-methyl-D-erythritol 2,4-cyclodiphosphate synthase (EC 4.6.1.12), encoded by Paeniclostridium_sordellii_R28058__.RAST.CDS.2461.
- 2-C-methyl-D-erythritol 2,4-cyclodiphosphate + Nicotinamide adenine dinucleotide - reduced => 1-hydroxy-2-methyl-2-(E)-butenyl 4-diphosphate + Water + Nicotinamide adenine dinucleotide in the cytoplasm. 2C-methyl-D-erythritol 2,4 cyclodiphosphate dehydratase (EC 1.17.7.1), encoded by Paeniclostridium_sordellii_R28058__.RAST.CDS.2189.
- 1-hydroxy-2-methyl-2-(E)-butenyl 4-diphosphate + proton + Nicotinamide adenine dinucleotide - reduced => Dimethylallyl diphosphate + Water + Nicotinamide adenine dinucleotide in the cytoplasm. 1-hydroxy-2-methyl-2-(E)-butenyl 4-diphosphate reductase (dmpp) (EC 1.17.1.2), encoded by Paeniclostridium_sordellii_R28058__.RAST.CDS.1475.
- 1-hydroxy-2-methyl-2-(E)-butenyl 4-diphosphate + proton + Nicotinamide adenine dinucleotide phosphate - reduced <=> Dimethylallyl diphosphate + Water + Nicotinamide adenine dinucleotide phosphate in the cytoplasm. 4-hydroxy-3-methylbut-2-enyl diphosphate reductase (NADP), reversible (EC 1.17.1.2), encoded by Paeniclostridium_sordellii_R28058__.RAST.CDS.1475.
- 1-hydroxy-2-methyl-2-(E)-butenyl 4-diphosphate + proton + Nicotinamide adenine dinucleotide - reduced => Water + Isopentenyl diphosphate + Nicotinamide adenine dinucleotide in the cytoplasm. 1-hydroxy-2-methyl-2-(E)-butenyl 4-diphosphate reductase (ipdp) (EC 1.17.1.2), encoded by Paeniclostridium_sordellii_R28058__.RAST.CDS.1475.
- 2-trans,6-trans,10-trans-geranylgeranyl diphosphate(3-) + Isopentenyl diphosphate => all-trans-Pentaprenyl diphosphate + Diphosphate in the cytoplasm. geranylgeranyltranstransferase (EC 2.5.1.81), encoded by Paeniclostridium_sordellii_R28058__.RAST.CDS.2942 or Paeniclostridium_sordellii_R28058__.RAST.CDS.2857.
- Isopentenyl diphosphate + all-trans-Pentaprenyl diphosphate => all-trans-Hexaprenyl diphosphate + Diphosphate in the cytoplasm. trans-pentaprenyltranstransferase (EC 2.5.1.90), encoded by Paeniclostridium_sordellii_R28058__.RAST.CDS.2857 or Paeniclostridium_sordellii_R28058__.RAST.CDS.2942.
- all-trans-Hexaprenyl diphosphate + Isopentenyl diphosphate => all-trans-Heptaprenyl diphosphate + Diphosphate in the cytoplasm. trans-hexaprenyltranstransferase (EC 2.5.1.30), encoded by unknown gene and (Paeniclostridium_sordellii_R28058__.RAST.CDS.2857 or Paeniclostridium_sordellii_R28058__.RAST.CDS.2942).
- all-trans-Heptaprenyl diphosphate + Isopentenyl diphosphate => all-trans-Octaprenyl diphosphate + Diphosphate in the cytoplasm. all-trans-Heptaprenyltransferase (EC 2.5.1.90), no gene assigned.
- 1-hydroxy-2-methyl-2-(E)-butenyl 4-diphosphate + proton + Nicotinamide adenine dinucleotide phosphate - reduced => Water + Isopentenyl diphosphate + Nicotinamide adenine dinucleotide phosphate in the cytoplasm. isopentenyl-diphosphateNAD(P)+ oxidoreductase (EC 1.17.1.2), encoded by Paeniclostridium_sordellii_R28058__.RAST.CDS.1475.

Genes: Paeniclostridium_sordellii_R28058__.RAST.CDS.3300, Paeniclostridium_sordellii_R28058__.RAST.CDS.1475, Paeniclostridium_sordellii_R28058__.RAST.CDS.2191, Paeniclostridium_sordellii_R28058__.RAST.CDS.2619, Paeniclostridium_sordellii_R28058__.RAST.CDS.1868, Paeniclostridium_sordellii_R28058__.RAST.CDS.2942, Paeniclostridium_sordellii_R28058__.RAST.CDS.2857, Paeniclostridium_sordellii_R28058__.RAST.CDS.2189, Paeniclostridium_sordellii_R28058__.RAST.CDS.2461, Paeniclostridium_sordellii_R28058__.RAST.CDS.2462